# Streptococcus suis SZ1908

Carbohydrate-active enzymes of this genome, by CAZy family (locus or protein name [GenBank protein]).
Taxonomy ID: 1307
Lineage: cellular organisms; Bacteria; Bacillati; Bacillota; Bacilli; Lactobacillales; Streptococcaceae; Streptococcus
Glycoside Hydrolases (GH) in 39 proteins; GlycosylTransferases (GT) in 28 proteins; Polysaccharide Lyases (PL) in 2 proteins; Carbohydrate Esterases (CE) in 2 proteins; Carbohydrate-Binding Modules (CBM) in 11 proteins

GH1
  K8227_01000 [UAM76212.1]
  K8227_07160 [UAM75439.1]
  K8227_05070 (LacG) [UAM76946.1]
GH2
  K8227_05605 (UidA) [UAM75150.1]
GH3
  K8227_10180 [UAM77024.1]
  K8227_05565 [UAM75142.1]
  K8227_05570 [UAM75143.1]
  K8227_10190 [UAM76019.1]
GH4
  K8227_09885 [UAM75964.1]
GH13
  K8227_07475 (GtfA) [UAM75500.1]
  K8227_07470 [UAM75499.1]
  K8227_01195 (TreC) [UAM76248.1]
GH16+GH20
  K8227_03675 [UAM76684.1]
GH20
  K8227_09120 [UAM75818.1]
GH23
  K8227_04680 [UAM76872.1]
GH25
  K8227_02560 [UAM76485.1]
GH31
  K8227_06600 [UAM77013.1]
  K8227_06595 [UAM75339.1]
GH32
  K8227_08685 [UAM75735.1]
  K8227_06395 [UAM75300.1]
GH35
  K8227_02215 [UAM76420.1]
GH36
  K8227_07495 [UAM75504.1]
  K8227_00950 [UAM76203.1]
GH38
  K8227_09130 [UAM75820.1]
GH73
  K8227_06190 (fragment) [UAM77011.1]
GH77
  K8227_10115 (MalQ) [UAM76005.1]
  K8227_01900 (MalQ) [UAM76374.1]
GH85+CBM32
  K8227_09145 [UAM75823.1]
GH88
  K8227_05865 [UAM75199.1]
GH92
  K8227_09140 [UAM75822.1]
GH125
  K8227_09135 [UAM75821.1]
GH136
  K8227_01120 [UAM76234.1]
GH170
  K8227_09875 [UAM77022.1]
  K8227_09185 [UAM75830.1]
GH185
  K8227_01115 [UAM76233.1]
GT2
  K8227_02795 [UAM76531.1]
  K8227_10175 [UAM76017.1]
  K8227_08995 [UAM75794.1]
  K8227_06175 [UAM75257.1]
  K8227_04935 [UAM76922.1]
  K8227_06125 [UAM75248.1]
  K8227_02800 [UAM76532.1]
  K8227_06140 [UAM75251.1]
GT4
  K8227_06180 [UAM75258.1]
  K8227_06555 [UAM75331.1]
  K8227_02780 [UAM76528.1]
  K8227_06130 [UAM75249.1]
  K8227_06550 [UAM75330.1]
  K8227_02775 [UAM76527.1]
  K8227_06135 [UAM75250.1]
GT5
  K8227_04980 (GlgA) [UAM76931.1]
GT8
  K8227_06145 [UAM75252.1]
GT28
  K8227_02355 [UAM76445.1]
GT35
  K8227_06950 (GlgP) [UAM75397.1]
  K8227_01905 (GlgP) [UAM76375.1]
GT51
  K8227_01985 (Pbp1A) [UAM76390.1]
  K8227_00730 (Pbp1B) [UAM76162.1]
  K8227_09455 (Pbp2A) [UAM75882.1]
GT100
  K8227_02820 [UAM76535.1]
GT119
  K8227_02575 [UAM76488.1]
  K8227_07270 [UAM75460.1]
GTnc
  K8227_06115 [UAM75246.1]
  K8227_02785 [UAM76529.1]
PL8
  K8227_05835 (fragment) [UAM75193.1]
CE4
  K8227_07860 [UAM75572.1]
CE9
  K8227_06040 (NagA) [UAM75232.1]
CBM32
  K8227_09995 [UAM75984.1]
CBM41+CBM41+GH13+CBM41+CBM41+CBM48+GH13
  K8227_09820 [UAM75953.1]
CBM48+GH13
  K8227_04985 (GlgB) [UAM76932.1]
CBM50
  K8227_01185 [UAM76246.1]
  K8227_03180 [UAM76599.1]
  K8227_10290 [UAM77025.1]
CBM68+CBM48+GH13
  K8227_10145 (PulA) [UAM76011.1]
CBM70+PL8
  K8227_05840 (fragment) [UAM75194.1]